Pathway: One carbon pool by folate - Diaphorobacter limosus
KEGG pathway dls00670
Organism: Diaphorobacter limosus (Prokaryotes > Bacteria > Betaproteobacteria > Diaphorobacter)
Projected from a reference pathway through KEGG orthologs, so not all of it need apply to this organism.
Class: Metabolism > Metabolism of cofactors and vitamins

[C1-unit interconversion, prokaryotes (module M00140, partly present)]
1. Tetrahydrofolate <=> 5,10-Methylenetetrahydrofolate. 5,10-Methylenetetrahydrofolate + Glycine + H2O <=> Tetrahydrofolate + L-Serine (R00945, EC 2.1.2.1). Catalysed by glycine hydroxymethyltransferase: glyA (P4826_06505).
2. 5,10-Methylenetetrahydrofolate <=> 5,10-Methenyltetrahydrofolate. 5,10-Methylenetetrahydrofolate + NADP+ <=> 5,10-Methenyltetrahydrofolate + NADPH (R01220, EC 1.5.1.5). Catalysed by methylenetetrahydrofolate dehydrogenase (NADP+) / methenyltetrahydrofolate cyclohydrolase: folD (P4826_04350).
3. 5,10-Methenyltetrahydrofolate <=> 10-Formyltetrahydrofolate. 5,10-Methenyltetrahydrofolate + H2O <=> 10-Formyltetrahydrofolate + H+ (R01655, EC 3.5.4.9). Catalysed by methylenetetrahydrofolate dehydrogenase (NADP+) / methenyltetrahydrofolate cyclohydrolase: folD.
4. 10-Formyltetrahydrofolate <=> Tetrahydrofolate. Reaction R00943. No gene is listed for this step.

[Methionine degradation (module M00035, partly present)]
1. L-Methionine => S-Adenosyl-L-methionine. Orthophosphate + Diphosphate + S-Adenosyl-L-methionine <=> ATP + L-Methionine + H2O (R00177, EC 2.5.1.6). Catalysed by S-adenosylmethionine synthetase: metK (P4826_08545).
2. S-Adenosyl-L-methionine => S-Adenosyl-L-homocysteine. S-Adenosyl-L-methionine + DNA cytosine <=> S-Adenosyl-L-homocysteine + 5-Methylcytosine in DNA (R04858, EC 2.1.1.37). Catalysed by DNA (cytosine-5)-methyltransferase 1: P4826_04035, P4826_14245.
3. S-Adenosyl-L-homocysteine => L-Homocysteine. S-Adenosyl-L-homocysteine + H2O <=> Adenosine + L-Homocysteine (R00192, EC 3.13.2.1). Catalysed by adenosylhomocysteinase: ahcY (P4826_16050).
4. L-Serine + L-Homocysteine => L-Cystathionine. Reaction R01290. No gene is listed for this step.

[Further reactions]
* 5-Methyltetrahydrofolate <=> Tetrahydrofolate. 5-Methyltetrahydrofolate + L-Homocysteine <=> Tetrahydrofolate + L-Methionine (R00946, EC 2.1.1.13). Catalysed by 5-methyltetrahydrofolate--homocysteine methyltransferase: metH (P4826_11850), P4826_12485.
* Tetrahydrofolate <=> 5,10-Methylenetetrahydrofolate. [Protein]-S8-aminomethyldihydrolipoyllysine + Tetrahydrofolate <=> Dihydrolipoylprotein + 5,10-Methylenetetrahydrofolate + Ammonia (R04125, EC 2.1.2.10). Catalysed by glycine cleavage system T protein (aminomethyltransferase): gcvT (P4826_05735).
* 5,10-Methylenetetrahydrofolate <=> Dihydrofolate. dUMP + 5,10-Methylenetetrahydrofolate <=> Dihydrofolate + dTMP (R02101, EC 2.1.1.45). Catalysed by thymidylate synthase: P4826_00320.
* Dihydrofolate <=> Tetrahydrofolate. Tetrahydrofolate + NAD+ <=> Dihydrofolate + NADH + H+ (R00936, EC 1.5.1.3). Catalysed by dihydrofolate reductase: P4826_00275.
* Dihydrofolate <=> Tetrahydrofolate. Tetrahydrofolate + NADP+ <=> Dihydrofolate + NADPH + H+ (R00939, EC 1.5.1.3). Catalysed by dihydrofolate reductase: P4826_00275.
* 5,10-Methylenetetrahydrofolate => 5-Methyltetrahydrofolate. 5-Methyltetrahydrofolate + NAD+ <=> 5,10-Methylenetetrahydrofolate + NADH + H+ (R07168, EC 1.5.1.54). Catalysed by methylenetetrahydrofolate reductase (NADH): metF (P4826_16060).
* 5,10-Methenyltetrahydrofolate => Folinic acid. Folinic acid <=> 5,10-Methenyltetrahydrofolate + H2O (R02300, EC 2.1.2.10). Catalysed by glycine cleavage system T protein (aminomethyltransferase): gcvT.
* Folinic acid => 5,10-Methenyltetrahydrofolate. ATP + Folinic acid + H+ <=> ADP + Orthophosphate + 5,10-Methenyltetrahydrofolate (R02301, EC 6.3.3.2). Catalysed by 5-formyltetrahydrofolate cyclo-ligase: P4826_10255.
* 5,10-Methenyltetrahydrofolate => Tetrahydrofolate. 5'-Phosphoribosylglycinamide + 5,10-Methenyltetrahydrofolate + H2O <=> 5'-Phosphoribosyl-N-formylglycinamide + Tetrahydrofolate (R04326, EC 2.1.2.2). Catalysed by phosphoribosylglycinamide formyltransferase 1: purN (P4826_07875).
* 10-Formyltetrahydrofolate => Tetrahydrofolate. 10-Formyltetrahydrofolate + H2O <=> Formate + Tetrahydrofolate (R00944, EC 3.5.1.10). Catalysed by formyltetrahydrofolate deformylase: purU (P4826_10895).
* 10-Formyltetrahydrofolate <=> Tetrahydrofolate. 10-Formyltetrahydrofolate + 5'-Phosphoribosylglycinamide <=> Tetrahydrofolate + 5'-Phosphoribosyl-N-formylglycinamide (R04325, EC 2.1.2.2). Catalysed by phosphoribosylglycinamide formyltransferase 1: purN.
* 10-Formyltetrahydrofolate <=> Tetrahydrofolate. 10-Formyltetrahydrofolate + 1-(5'-Phosphoribosyl)-5-amino-4-imidazolecarboxamide <=> Tetrahydrofolate + 1-(5'-Phosphoribosyl)-5-formamido-4-imidazolecarboxamide (R04560, EC 2.1.2.3). Catalysed by phosphoribosylaminoimidazolecarboxamide formyltransferase / IMP cyclohydrolase: purH (P4826_09055).
* Folate => Tetrahydrofolate. Tetrahydrofolate + 2 NAD+ <=> Folate + 2 NADH + 2 H+ (R00937, EC 1.5.1.3). Catalysed by dihydrofolate reductase: P4826_00275.
* Folate => Tetrahydrofolate. Tetrahydrofolate + 2 NADP+ <=> Folate + 2 NADPH + 2 H+ (R00940, EC 1.5.1.3). Catalysed by dihydrofolate reductase: P4826_00275.
* Folate <=> Dihydrofolate. Dihydrofolate + NAD+ <=> Folate + NADH + H+ (R02235, EC 1.5.1.3). Catalysed by dihydrofolate reductase: P4826_00275.
* Folate <=> Dihydrofolate. Dihydrofolate + NADP+ <=> Folate + NADPH + H+ (R02236, EC 1.5.1.3). Catalysed by dihydrofolate reductase: P4826_00275.

[Other genes on the map]
* gcvP (P4826_05745): (GenBank) aminomethyl-transferring glycine dehydrogenase [K00281; EC 1.4.4.2]
* lpdA (P4826_06190): (GenBank) dihydrolipoyl dehydrogenase [K00382; EC 1.8.1.4]
* lpdA (P4826_14040): (GenBank) dihydrolipoyl dehydrogenase [K00382; EC 1.8.1.4]
* lpdA (P4826_15450): (GenBank) dihydrolipoyl dehydrogenase [K00382; EC 1.8.1.4]
* gcvH (P4826_05740): (GenBank) glycine cleavage system protein GcvH [K02437]
* P4826_13560: glycine cleavage system protein H [K02437]

[Modules complete in this genome]
* Tetrahydrofolate biosynthesis, GTP => THF (M00126)
* Glycine cleavage system (M00621)
